Cysteine and methionine metabolism - Metallosphaera hakonensis JCM 8857 = DSM 7519
KEGG pathway mhk00270
Organism: Metallosphaera hakonensis JCM 8857 = DSM 7519 (Prokaryotes > Archaea > Thermoproteota > Metallosphaera)
Derived from the reference map by orthology, which does not show that the pathway is active here.
Class: Metabolism > Amino acid metabolism

Cysteine and methionine are sulfur-containing amino acids. Cysteine is synthesized from serine through different pathways in different organism groups. In bacteria and plants, cysteine is converted from serine (via acetylserine) by transfer of hydrogen sulfide. In animals, methionine-derived homocysteine is used as sulfur source and its condensation product with serine (cystathionine) is converted to cysteine. Cysteine is metabolized to pyruvate in multiple routes. Methionine is an essential amino acid, which animals cannot synthesize. In bacteria and plants, methionine is synthesized from aspartate. S-Adenosylmethionine (SAM), synthesized from methionine and ATP, is a methyl group donor in many important transfer reactions including DNA methylation for regulation of gene expression. SAM may also be used to regenerate methionine in the methionine salvage pathway.

[Methionine biosynthesis, aspartate => homoserine => methionine (module M00017, partly present)]
1. L-Aspartate => 4-Phospho-L-aspartate. ATP + L-Aspartate <=> ADP + 4-Phospho-L-aspartate (R00480, EC 2.7.2.4). Catalysed by aspartate kinase: DFR87_10175.
2. 4-Phospho-L-aspartate => L-Aspartate 4-semialdehyde. L-Aspartate 4-semialdehyde + Orthophosphate + NADP+ <=> 4-Phospho-L-aspartate + NADPH + H+ (R02291, EC 1.2.1.11). Catalysed by aspartate-semialdehyde dehydrogenase: asd (DFR87_10170).
3. L-Aspartate 4-semialdehyde <=> L-Homoserine. L-Homoserine + NAD+ <=> L-Aspartate 4-semialdehyde + NADH + H+ (R01773, EC 1.1.1.3). Catalysed by homoserine dehydrogenase: DFR87_08480. Alternatively: L-Homoserine + NADP+ <=> L-Aspartate 4-semialdehyde + NADPH + H+ (R01775, EC 1.1.1.3). Catalysed by homoserine dehydrogenase: DFR87_08480.
4. L-Homoserine <=> O-Succinyl-L-homoserine. Reaction R01777. No gene is listed for this step.
5. O-Succinyl-L-homoserine => L-Cystathionine. O-Succinyl-L-homoserine + L-Cysteine <=> L-Cystathionine + Succinate (R03260, EC 2.5.1.48). Catalysed by cystathionine gamma-synthase: DFR87_03110.
6. From the product of step 3: L-Homoserine => O-Phospho-L-homoserine. ATP + L-Homoserine <=> ADP + O-Phospho-L-homoserine (R01771, EC 2.7.1.39). Catalysed by homoserine kinase: DFR87_03105.
7. O-Phospho-L-homoserine => L-Cystathionine. Reaction R13363. No gene is listed for this step.
8. L-Cystathionine => L-Homocysteine. Reaction R01286. No gene is listed for this step.
9. L-Homocysteine => L-Methionine. 5-Methyltetrahydropteroyltri-L-glutamate + L-Homocysteine <=> Tetrahydropteroyltri-L-glutamate + L-Methionine (R04405, EC 2.1.1.14). Catalysed by 5-methyltetrahydropteroyltriglutamate--homocysteine methyltransferase: DFR87_07290, DFR87_07295.

[Methionine degradation (module M00035, partly present)]
1. L-Methionine => S-Adenosyl-L-methionine. Orthophosphate + Diphosphate + S-Adenosyl-L-methionine <=> ATP + L-Methionine + H2O (R00177, EC 2.5.1.6). Catalysed by S-adenosylmethionine synthetase: DFR87_05630.
2. S-Adenosyl-L-methionine => S-Adenosyl-L-homocysteine. S-Adenosyl-L-methionine + DNA cytosine <=> S-Adenosyl-L-homocysteine + 5-Methylcytosine in DNA (R04858, EC 2.1.1.37). Catalysed by DNA (cytosine-5)-methyltransferase 1: dcm (DFR87_06885).
3. S-Adenosyl-L-homocysteine => L-Homocysteine. S-Adenosyl-L-homocysteine + H2O <=> Adenosine + L-Homocysteine (R00192, EC 3.13.2.1). Catalysed by adenosylhomocysteinase: DFR87_06755.
4. L-Serine + L-Homocysteine => L-Cystathionine. Reaction R01290. No gene is listed for this step.

[Further reactions]
S-Adenosyl-L-methionine => S-Adenosylmethioninamine. S-Adenosyl-L-methionine + H+ <=> S-Adenosylmethioninamine + CO2 (R00178, EC 4.1.1.50). Catalysed by S-adenosylmethionine decarboxylase: speD (DFR87_08825), speD (DFR87_10445).
S-Adenosylmethioninamine => 5'-Methylthioadenosine. S-Adenosylmethioninamine + Putrescine <=> 5'-Methylthioadenosine + Spermidine (R01920, EC 2.5.1.16). Catalysed by spermidine synthase: speE (DFR87_06690).
5'-Methylthioadenosine => S-Methyl-5-thio-D-ribose 1-phosphate. 5'-Methylthioadenosine + Orthophosphate <=> Adenine + S-Methyl-5-thio-D-ribose 1-phosphate (R01402, EC 2.4.2.28). Catalysed by 5'-methylthioadenosine phosphorylase: DFR87_03190, DFR87_10845.
S-Methyl-5-thio-D-ribose 1-phosphate <=> S-Methyl-5-thio-D-ribulose 1-phosphate (R04420, EC 5.3.1.23). Catalysed by methylthioribose-1-phosphate isomerase: mtnA (DFR87_06830).
5'-Methylthioadenosine => 5'-S-Methyl-5'-thioinosine. 5'-Methylthioadenosine + H2O <=> 5'-S-Methyl-5'-thioinosine + Ammonia (R09660, EC 3.5.4.31). Catalysed by 5-methylthioadenosine/S-adenosylhomocysteine deaminase: DFR87_08365.
S-Inosyl-L-homocysteine => S-Adenosyl-L-homocysteine. S-Adenosyl-L-homocysteine + H2O <=> S-Inosyl-L-homocysteine + Ammonia (R00193, EC 3.5.4.28). Catalysed by 5-methylthioadenosine/S-adenosylhomocysteine deaminase: DFR87_08365.
O-Acetyl-L-homoserine => L-Homocysteine. O-Acetyl-L-homoserine + Thiosulfate + Thioredoxin + H+ <=> L-Homocysteine + Sulfite + Thioredoxin disulfide + Acetate (R02026). Catalysed by cystathionine gamma-synthase: DFR87_03110.
O-Acetyl-L-homoserine => L-Cystathionine. O-Acetyl-L-homoserine + L-Cysteine <=> L-Cystathionine + Acetate (R03217, EC 2.5.1.48). Catalysed by cystathionine gamma-synthase: DFR87_03110.
O-Succinyl-L-homoserine => 2-Oxobutanoate. O-Succinyl-L-homoserine + H2O <=> 2-Oxobutanoate + Succinate + Ammonia (R00999, EC 2.5.1.48). Catalysed by cystathionine gamma-synthase: DFR87_03110.
O-Succinyl-L-homoserine => L-Homocysteine. O-Succinyl-L-homoserine + Hydrogen sulfide <=> L-Homocysteine + Succinate (R01288, EC 2.5.1.48). Catalysed by cystathionine gamma-synthase: DFR87_03110.
3-Sulfino-L-alanine => 3-Sulfinylpyruvate. 3-Sulfino-L-alanine + 2-Oxoglutarate <=> 3-Sulfinylpyruvate + L-Glutamate (R02619, EC 2.6.1.1). Catalysed by aspartate aminotransferase: DFR87_10255.
Mercaptopyruvate => Pyruvate. Mercaptopyruvate + Thioredoxin <=> Hydrogen sulfide + Pyruvate + Thioredoxin disulfide (R03105, EC 2.8.1.2). Catalysed by thiosulfate/3-mercaptopyruvate sulfurtransferase: DFR87_04500.
L-Cysteine <=> Mercaptopyruvate. L-Cysteine + 2-Oxoglutarate <=> Mercaptopyruvate + Glutamate (R00896, EC 2.6.1.1). Catalysed by aspartate aminotransferase: DFR87_10255.
L-Cysteate <=> 3-Sulfopyruvate. L-Cysteate + 2-Oxoglutarate <=> 3-Sulfopyruvate + L-Glutamate (R02433, EC 2.6.1.1). Catalysed by aspartate aminotransferase: DFR87_10255.
L-Serine => O-Phospho-L-serine. ADP + L-Serine <=> AMP + O-Phospho-L-serine (R12342, EC 2.7.1.226). Catalysed by L-serine kinase (ADP): DFR87_07930.
3-Phosphonooxypyruvate <=> 3-Phospho-D-glycerate. 3-Phospho-D-glycerate + NAD+ <=> 3-Phosphonooxypyruvate + NADH + H+ (R01513, EC 1.1.1.95). Catalysed by D-3-phosphoglycerate dehydrogenase / 2-oxoglutarate reductase: DFR87_10300.
(2R)-3-Sulfolactate <=> 3-Sulfopyruvate. (2R)-3-Sulfolactate + NAD+ <=> 3-Sulfopyruvate + NADH + H+ (R07136, EC 1.1.1.37). Catalysed by malate dehydrogenase: DFR87_03910.
(2R)-3-Sulfolactate => HSO3- + Pyruvate. (2R)-3-Sulfolactate <=> Pyruvate + HSO3- (R07633, EC 4.4.1.24). Catalysed by (2R)-sulfolactate sulfo-lyase subunit alpha: DFR87_12105; (2R)-sulfolactate sulfo-lyase subunit beta: DFR87_12100.

[Compounds on the reference map, across all species]
S-Adenosyl-L-methionine; S-Adenosyl-L-homocysteine; Pyruvate; L-Alanine; L-Aspartate; Glutathione; Sulfate; L-Serine; L-Methionine; Sulfite; L-Cysteine; 2-Oxobutanoate; L-Homocysteine; 5'-Methylthioadenosine; 3-Phospho-D-glycerate; L-Homoserine; Hydrogen sulfide; Methanethiol; L-Aspartate 4-semialdehyde; L-Cystine; L-Cysteate; 3-Sulfino-L-alanine; D-Cysteine; Mercaptopyruvate; O-Acetyl-L-serine; O-Phospho-L-serine; O-Acetyl-L-homoserine; O-Succinyl-L-homoserine; S-Adenosylmethioninamine; 4-Methylthio-2-oxobutanoic acid; 1-Aminocyclopropane-1-carboxylate; L-Homocystine; Thiocysteine; Dehydroalanine; L-Cystathionine; (S)-2-Aminobutanoate; L-Methionine S-oxide; 4-Phospho-L-aspartate; 5-Methylthio-D-ribose; N-Formylmethionine; 3-Phosphonooxypyruvate; S-Inosyl-L-homocysteine; S-Ribosyl-L-homocysteine; S-Methyl-5-thio-D-ribose 1-phosphate; S-Methyl-5-thio-D-ribulose 1-phosphate; Nicotianamine; Aminoacyl-L-methionine; S-Glutathionyl-L-cysteine; 3-Sulfinylpyruvate; 3-Sulfopyruvate; 3-Mercaptolactate; S-Sulfo-L-cysteine; Ethylene; 3-(Methylthio)propanoate; Sulfur dioxide; 1-Deoxy-D-xylulose 5-phosphate; HSO3-; (S)-3-Sulfolactate; (2R)-3-Sulfolactate; 1,2-Dihydroxy-5-(methylthio)pent-1-en-3-one; 2,3-Diketo-5-methylthiopentyl-1-phosphate; 2-Hydroxy-3-keto-5-methylthiopentenyl-1-phosphate; N-Acyl-L-homoserine lactone; 5'-S-Methyl-5'-thioinosine; gamma-L-Glutamyl-L-2-aminobutyrate; Ophthalmate; S-Methyl-1-thio-D-xylulose 5-phosphate

[Related pathways]
Glycolysis / Gluconeogenesis; Alanine, aspartate and glutamate metabolism; Glycine, serine and threonine metabolism; Valine, leucine and isoleucine biosynthesis; Glutathione metabolism; Pyruvate metabolism; Propanoate metabolism; Pantothenate and CoA biosynthesis; Terpenoid backbone biosynthesis; Sulfur metabolism
